Pyridoxal phosphate biosynthesis in Thermospira aquatica F1F22

Genome GCF_023525255.1 (Spirochaetota); 4 of 8 orthologous groups present.

- PdxB, 4-phosphoerythronate dehydrogenase (COG1052; EC 1.1.1.290): KDW03_RS05285 (WP_271436344.1, 350 aa)
- dxs, Deoxyxylulose-5-phosphate synthase (COG1154; EC 2.2.1.7): KDW03_RS11315 (WP_271435183.1, 621 aa)
- pdxA, 4-hydroxy-L-threonine phosphate dehydrogenase PdxA (COG1995; EC 1.1.1.262): KDW03_RS00340 (WP_271435422.1, 311 aa)
- pdxJ, Pyridoxine 5'-phosphate synthase PdxJ (COG0854; EC 2.6.99.2): KDW03_RS01095 (WP_271435561.1, 247 aa)
Not found in this genome: pdxK (COG2240), pdxH (COG0259), SNZ1 (COG0214), SNZ2 (COG0311)
